Organism: Utricularia gibba
Source: PlantRegMap
Method: promoter scan with the factor's binding motif, no further support

Genes with the motif in their promoter (442):
ctg09952.g26577, ctg09981.g26588, ctg10665.g26659, ctg10821.g26678, ctg11214.g26713, ctg12188.g26811, ctg12188.g26812, ctg14808.g27028, ctg14915.g27041, ctg15085.g27056, ctg17226.g27179, ctg18646.g27284, ctg19879.g27363, ctg19923.g27366, ctg21659.g27445, ctg23260.g27509, ctg25180.g27603, ctg29859.g27770, ctg36422.g27991, ctg38535.g28037, ctg38535.g28038, ctg39327.g28064, ctg43645.g28161, ctg46661.g28217, ctg48034.g28248,
ctg58266.g28429, Scf00001.g140, Scf00001.g3, Scf00001.g302, Scf00001.g87, Scf00001.g88, Scf00002.g438, Scf00002.g439, Scf00002.g494, Scf00003.g663, Scf00003.g664, Scf00004.g793, Scf00004.g836, Scf00005.g950, Scf00006.g1097, Scf00006.g1136, Scf00006.g1144, Scf00007.g1274, Scf00008.g1353, Scf00008.g1399, Scf00008.g1426, Scf00009.g1497, Scf00009.g1498, Scf00009.g1556, Scf00009.g1566,
Scf00010.g1590, Scf00010.g1605, Scf00010.g1607, Scf00010.g1608, Scf00010.g1624, Scf00010.g1625, Scf00010.g1673, Scf00011.g1717, Scf00011.g1770, Scf00011.g1784, Scf00011.g1810, Scf00012.g1841, Scf00013.g2026, Scf00013.g2038, Scf00013.g2039, Scf00013.g2047, Scf00014.g2105, Scf00015.g2161, Scf00015.g2258, Scf00016.g2303, Scf00016.g2349, Scf00016.g2350, Scf00016.g2392, Scf00017.g2448, Scf00017.g2462,
Scf00018.g2550, Scf00018.g2580, Scf00019.g2749, Scf00019.g2750, Scf00020.g2818, Scf00020.g2828, Scf00021.g2911, Scf00021.g2930, Scf00021.g2931, Scf00021.g2938, Scf00021.g2944, Scf00021.g2948, Scf00021.g2973, Scf00023.g3089, Scf00023.g3098, Scf00023.g3125, Scf00023.g3165, Scf00024.g3187, Scf00024.g3193, Scf00024.g3194, Scf00025.g3336, Scf00027.g3484, Scf00029.g3690, Scf00030.g3829, Scf00032.g3993,
Scf00032.g3994, Scf00034.g4110, Scf00034.g4154, Scf00035.g4243, Scf00035.g4244, Scf00035.g4255, Scf00036.g4294, Scf00036.g4302, Scf00036.g4303, Scf00036.g4306, Scf00036.g4332, Scf00036.g4350, Scf00036.g4354, Scf00037.g4387, Scf00038.g4469, Scf00038.g4499, Scf00039.g4561, Scf00040.g4653, Scf00041.g4753, Scf00041.g4771, Scf00041.g4791, Scf00042.g4835, Scf00043.g4877, Scf00043.g4918, Scf00043.g4931,
Scf00044.g4970, Scf00044.g4981, Scf00044.g4986, Scf00044.g5009, Scf00045.g5096, Scf00046.g5178, Scf00047.g5277, Scf00051.g5515, Scf00054.g5719, Scf00054.g5720, Scf00054.g5784, Scf00055.g5834, Scf00056.g5869, Scf00056.g5918, Scf00056.g5919, Scf00057.g6004, Scf00058.g6007, Scf00059.g6105, Scf00059.g6107, Scf00061.g6222, Scf00062.g6329, Scf00064.g6434, Scf00068.g6653, Scf00069.g6753, Scf00069.g6755,
Scf00069.g6769, Scf00076.g7113, Scf00076.g7114, Scf00076.g7116, Scf00076.g7119, Scf00076.g7120, Scf00077.g7142, Scf00077.g7169, Scf00077.g7172, Scf00078.g7204, Scf00078.g7261, Scf00078.g7262, Scf00079.g7307, Scf00080.g7323, Scf00080.g7356, Scf00081.g7401, Scf00082.g7483, Scf00082.g7513, Scf00083.g7547, Scf00084.g7620, Scf00085.g7659, Scf00086.g7692, Scf00086.g7693, Scf00087.g7747, Scf00089.g7877,
Scf00090.g7912, Scf00090.g7933, Scf00090.g7936, Scf00091.g7962, Scf00092.g8037, Scf00094.g8123, Scf00095.g8214, Scf00096.g8234, Scf00096.g8245, Scf00096.g8253, Scf00098.g8387, Scf00101.g8520, Scf00105.g8687, Scf00107.g8794, Scf00107.g8804, Scf00110.g8936, Scf00110.g8976, Scf00111.g9029, Scf00115.g9221, Scf00115.g9222, Scf00116.g9241, Scf00116.g9276, Scf00117.g9292, Scf00117.g9319, Scf00117.g9320,
Scf00118.g9383, Scf00119.g9408, Scf00121.g9504, Scf00121.g9505, Scf00123.g9613, Scf00123.g9614, Scf00127.g9758, Scf00128.g9820, Scf00133.g10050, Scf00139.g10231, Scf00139.g10233, Scf00142.g10349, Scf00143.g10393, Scf00145.g10449, Scf00150.g10642, Scf00151.g10704, Scf00151.g10707, Scf00153.g10759, Scf00153.g10763, Scf00155.g10811, Scf00155.g10813, Scf00157.g10929, Scf00158.g10948, Scf00158.g10949, Scf00160.g11018,
Scf00160.g11041, Scf00163.g11157, Scf00164.g11216, Scf00168.g11343, Scf00169.g11365, Scf00177.g11576, Scf00189.g11954, Scf00190.g11996, Scf00191.g12034, Scf00192.g12040, Scf00192.g12061, Scf00193.g12089, Scf00196.g12187, Scf00197.g12237, Scf00197.g12240, Scf00197.g12242, Scf00197.g12243, Scf00198.g12270, Scf00198.g12271, Scf00198.g12282, Scf00200.g12355, Scf00202.g12391, Scf00202.g12401, Scf00207.g12559, Scf00212.g12732,
Scf00213.g12759, Scf00216.g12878, Scf00220.g12983, Scf00220.g12984, Scf00222.g13055, Scf00223.g13060, Scf00226.g13144, Scf00227.g13169, Scf00227.g13170, Scf00228.g13205, Scf00228.g13222, Scf00228.g13223, Scf00229.g13247, Scf00229.g13249, Scf00231.g13314, Scf00233.g13374, Scf00235.g13416, Scf00238.g13522, Scf00241.g13558, Scf00246.g13690, Scf00246.g13696, Scf00246.g13697, Scf00247.g13710, Scf00251.g13816, Scf00255.g13907,
Scf00257.g13967, Scf00257.g13968, Scf00260.g14035, Scf00264.g14133, Scf00265.g14148, Scf00267.g14217, Scf00273.g14351, Scf00273.g14352, Scf00274.g14365, Scf00276.g14411, Scf00277.g14447, Scf00277.g14448, Scf00278.g14475, Scf00279.g14496, Scf00280.g14542, Scf00280.g14543, Scf00285.g14647, Scf00296.g14913, Scf00296.g14928, Scf00297.g14956, Scf00300.g15012, Scf00301.g15026, Scf00301.g15027, Scf00306.g15129, Scf00310.g15217,
Scf00312.g15234, Scf00314.g15284, Scf00314.g15286, Scf00323.g15458, Scf00323.g15459, Scf00323.g15471, Scf00329.g15596, Scf00338.g15776, Scf00339.g15804, Scf00341.g15856, Scf00343.g15878, Scf00344.g15901, Scf00353.g16104, Scf00360.g16238, Scf00361.g16280, Scf00361.g16281, Scf00364.g16333, Scf00365.g16343, Scf00372.g16469, Scf00375.g16510, Scf00381.g16655, Scf00381.g16656, Scf00383.g16691, Scf00401.g17046, Scf00401.g17047,
Scf00404.g17081, Scf00410.g17186, Scf00412.g17225, Scf00415.g17268, Scf00422.g17397, Scf00425.g17446, Scf00429.g17516, Scf00440.g17715, Scf00449.g17879, Scf00451.g17899, Scf00452.g17914, Scf00454.g17952, Scf00456.g17994, Scf00458.g18033, Scf00466.g18132, Scf00469.g18183, Scf00477.g18299, Scf00477.g18303, Scf00483.g18395, Scf00488.g18503, Scf00488.g18504, Scf00489.g18528, Scf00489.g18532, Scf00490.g18546, Scf00495.g18609,
Scf00499.g18670, Scf00509.g18796, Scf00516.g18908, Scf00520.g18958, Scf00527.g19037, Scf00528.g19047, Scf00532.g19094, Scf00532.g19098, Scf00537.g19175, Scf00549.g19341, Scf00555.g19407, Scf00568.g19557, Scf00568.g19558, Scf00568.g19561, Scf00570.g19600, Scf00572.g19617, Scf00581.g19733, Scf00619.g20135, Scf00624.g20182, Scf00630.g20254, Scf00641.g20363, Scf00660.g20561, Scf00661.g20576, Scf00661.g20577, Scf00665.g20618,
Scf00687.g20795, Scf00690.g20839, Scf00694.g20877, Scf00700.g20940, Scf00715.g21084, Scf00734.g21269, Scf00749.g21400, Scf00769.g21594, Scf00769.g21595, Scf00778.g21671, Scf00786.g21750, Scf00802.g21892, Scf00817.g22001, Scf00817.g22002, Scf00826.g22060, Scf00850.g22245, Scf00887.g22496, Scf00888.g22502, Scf00906.g22631, Scf00906.g22632, Scf00921.g22740, Scf00953.g22929, Scf00961.g22986, Scf00969.g23029, Scf00984.g23116,
Scf01001.g23194, Scf01016.g23269, Scf01018.g23280, Scf01027.g23341, Scf01030.g23360, Scf01054.g23484, Scf01057.g23498, Scf01082.g23627, Scf01118.g23795, Scf01118.g23796, Scf01201.g24144, Scf01212.g24187, Scf01221.g24213, Scf01280.g24393, Scf01312.g24479, Scf01329.g24533, Scf01352.g24596, Scf01352.g24597, Scf01362.g24617, Scf01365.g24630, Scf01405.g24732, Scf01409.g24740, Scf01411.g24744, Scf01458.g24851, Scf01458.g24852,
Scf01458.g24853, Scf01510.g24970, Scf01525.g25000, Scf01528.g25005, Scf01657.g25187, Scf01677.g25222, Scf01700.g25247, Scf01707.g25263, Scf01761.g25317, Scf01889.g25457, Scf01994.g25555, Scf02104.g25650, Scf02260.g25742, Scf02355.g25800, Scf02454.g25855, Scf02838.g26026, Scf03076.g26116

Regulon: Scf01876.g25444 targets
